EMBL GEMs Suttonella ornithocola CCUG 49457: Methylglyoxal Metabolism
Organism: Suttonella ornithocola CCUG 49457
4 reactions and 5 genes.
The model file names no subsystems; reactions are grouped by the subsystem or pathway that their identifiers have in BiGG, VMH, KEGG or MetaCyc, so a group may be only a fragment of its pathway.

- Dihydroxyacetone phosphate -> Methylglyoxal + Phosphate in the cytosol. Methylglyoxal synthase (EC 4.2.3.3), encoded by WP_072577103.1 (can also be spontaneous).
- H+ + Methylglyoxal + NADH -> D-Lactaldehyde + NAD+ in the cytosol. D-Lactaldehyde:NAD+ 1-oxidoreductase (EC 1.1.1.79), encoded by WP_072575437.1.
- Reduced glutathione + Methylglyoxal -> (R)-S-Lactoylglutathione in the cytosol. Lactoylglutathione lyase (EC 4.4.1.5), encoded by WP_072576141.1 or WP_072577109.1.
- H2O + (R)-S-Lactoylglutathione -> Reduced glutathione + H+ + D-Lactate in the cytosol. Hydroxyacylglutathione hydrolase (EC 3.1.2.6), encoded by WP_072577099.1.